Glycogen biosynthesis in Streptomyces lydicamycinicus

Class: Glycan biosynthesis. Proteins placed by automatic annotation (unreviewed entries).

Member: maltokinase (EC 2.7.1.175). Genes: TPA0598_01_08510 (A0A0P4R2T6)
  D-maltose + ATP = alpha-maltose 1-phosphate + ADP + H(+) [RHEA:31915]
Other members. Genes: glgB (TPA0598_01_08500, A0A0P4R123)
